MapMan bin: Cell wall organisation > cellulose > cellulose synthase complex (CSC) > CSC trafficking > regulatory protein (SHOU4)
Species: Musa acuminata
Database: MapMan bin assignment (PLAZA 5.0)
Identifier: 21.1.1.3.1
Parent bin: Cell wall organisation > cellulose > cellulose synthase complex (CSC) > CSC trafficking

Genes assigned to this bin (7):
Ma01_g01130, Ma01_g18800, Ma03_g13470, Ma03_g29110, Ma05_g04690, Ma07_g05060, Ma09_g23460
